Organism: Paraburkholderia sartisoli. Proteins placed by automatic annotation (unreviewed entries).

Sub-pathway: N(2)-acetyl-L-ornithine from L-glutamate
Step 1 of 4: amino-acid N-acetyltransferase (EC 2.3.1.1). Genes: argA (SAMN05192564_1011197, A0A1H4AIP6)
  L-glutamate + acetyl-CoA = N-acetyl-L-glutamate + CoA + H(+) [RHEA:24292]
Step 1 of 4: amino-acid N-acetyltransferase (EC 2.3.1.1); glutamate N-acetyltransferase (EC 2.3.1.35). Genes: argJ (SAMN05192564_11429, A0A1H4HTZ8)
  L-glutamate + acetyl-CoA = N-acetyl-L-glutamate + CoA + H(+) [RHEA:24292]
  N(2)-acetyl-L-ornithine + L-glutamate = N-acetyl-L-glutamate + L-ornithine [RHEA:15349]
Step 2 of 4: acetylglutamate kinase (EC 2.7.2.8). Genes: argB (SAMN05192564_10533, A0A1H4FRM8)
  N-acetyl-L-glutamate + ATP = N-acetyl-L-glutamyl 5-phosphate + ADP [RHEA:14629]
Step 3 of 4: N-acetyl-gamma-glutamyl-phosphate reductase (EC 1.2.1.38). Genes: argC (SAMN05192564_105381, A0A1H4G831)
  N-acetyl-L-glutamate 5-semialdehyde + phosphate + NADP(+) = N-acetyl-L-glutamyl 5-phosphate + NADPH + H(+) [RHEA:21588]
Step 4 of 4: acetylornithine transaminase (EC 2.6.1.11). Genes: argD (SAMN05192564_101494, A0A1H3YYR0), argD (SAMN05192564_103422, A0A1H4EK16)
  N(2)-acetyl-L-ornithine + 2-oxoglutarate = N-acetyl-L-glutamate 5-semialdehyde + L-glutamate [RHEA:18049]

Sub-pathway: carbamoyl phosphate from bicarbonate
Step 1 of 1: carbamoyl-phosphate synthase (glutamine-hydrolyzing) (EC 6.3.5.5). Genes: carA (SAMN05192564_101833, A0A1H3ZP37)
  hydrogencarbonate + L-glutamine + 2 ATP + H2O = carbamoyl phosphate + L-glutamate + 2 ADP + phosphate + 2 H(+) [RHEA:18633]
  L-glutamine + H2O = L-glutamate + NH4(+) [RHEA:15889]
Step 1 of 1: carbamoyl-phosphate synthase (glutamine-hydrolyzing) (EC 6.3.5.5); carbamoyl-phosphate synthase (ammonia) (EC 6.3.4.16). Genes: carB (SAMN05192564_101834, A0A1H3ZP65)
  hydrogencarbonate + L-glutamine + 2 ATP + H2O = carbamoyl phosphate + L-glutamate + 2 ADP + phosphate + 2 H(+) [RHEA:18633]
  hydrogencarbonate + NH4(+) + 2 ATP = carbamoyl phosphate + 2 ADP + phosphate + 2 H(+) [RHEA:18029]

Sub-pathway: L-arginine from L-ornithine and carbamoyl phosphate
Step 1 of 3: ornithine carbamoyltransferase (EC 2.1.3.3). Genes: SAMN05192564_101433 (A0A1H3YSK1)
  carbamoyl phosphate + L-ornithine = L-citrulline + phosphate + H(+) [RHEA:19513]
Step 2 of 3: argininosuccinate synthase (EC 6.3.4.5). Genes: argG (SAMN05192564_101432, A0A1H3YSH7)
  L-citrulline + L-aspartate + ATP = 2-(N(omega)-L-arginino)succinate + AMP + diphosphate + H(+) [RHEA:10932]
Step 3 of 3: argininosuccinate lyase (EC 4.3.2.1). Genes: argH (SAMN05192564_102200, A0A1H4CAS1), SAMN05192564_102622 (A0A1H4D2B8)
  2-(N(omega)-L-arginino)succinate = fumarate + L-arginine [RHEA:24020]

Pathway: L-arginine biosynthesis (amino-acid biosynthesis) in Paraburkholderia sartisoli.
